L-histidine biosynthesis in Legionella oakridgensis ATCC 33761 = DSM 21215

Class: Amino-acid biosynthesis. Proteins placed by automatic annotation (unreviewed entries).

Sub-pathway: L-histidine from 5-phospho-alpha-D-ribose 1-diphosphate
Step 1 of 9: ATP phosphoribosyltransferase (EC 2.4.2.17). Genes: hisG (Loa_01078, W0BDZ0)
  1-(5-phospho-beta-D-ribosyl)-ATP + diphosphate = 5-phospho-alpha-D-ribose 1-diphosphate + ATP [RHEA:18473]
Step 3 of 9: phosphoribosyl-AMP cyclohydrolase (EC 3.5.4.19); phosphoribosyl-ATP diphosphatase (EC 3.6.1.31). Genes: hisI (Loa_01070, W0BD49)
  1-(5-phospho-beta-D-ribosyl)-5'-AMP + H2O = 1-(5-phospho-beta-D-ribosyl)-5-[(5-phospho-beta-D-ribosylamino)methylideneamino]imidazole-4-carboxamide [RHEA:20049]
  1-(5-phospho-beta-D-ribosyl)-ATP + H2O = 1-(5-phospho-beta-D-ribosyl)-5'-AMP + diphosphate + H(+) [RHEA:22828]
Step 4 of 9: 1-(5-phosphoribosyl)-5-[(5-phosphoribosylamino)methylideneamino]imidazole-4-carboxamide isomerase (EC 5.3.1.16). Genes: hisA (Loa_01072, W0B7W1)
  1-(5-phospho-beta-D-ribosyl)-5-[(5-phospho-beta-D-ribosylamino)methylideneamino]imidazole-4-carboxamide = 5-[(5-phospho-1-deoxy-D-ribulos-1-ylimino)methylamino]-1-(5-phospho-beta-D-ribosyl)imidazole-4-carboxamide [RHEA:15469]
Step 5 of 9: imidazole glycerol-phosphate synthase (EC 4.3.2.10). Genes: Loa_01071 (W0BDB4)
  5-[(5-phospho-1-deoxy-D-ribulos-1-ylimino)methylamino]-1-(5-phospho-beta-D-ribosyl)imidazole-4-carboxamide + L-glutamine = D-erythro-1-(imidazol-4-yl)glycerol 3-phosphate + 5-amino-1-(5-phospho-beta-D-ribosyl)imidazole-4-carboxamide + L-glutamate + H(+) [RHEA:24793]
Step 5 of 9: imidazole glycerol-phosphate synthase (EC 4.3.2.10); glutaminase (EC 3.5.1.2). Genes: Loa_01073 (W0BDY5)
  5-[(5-phospho-1-deoxy-D-ribulos-1-ylimino)methylamino]-1-(5-phospho-beta-D-ribosyl)imidazole-4-carboxamide + L-glutamine = D-erythro-1-(imidazol-4-yl)glycerol 3-phosphate + 5-amino-1-(5-phospho-beta-D-ribosyl)imidazole-4-carboxamide + L-glutamate + H(+) [RHEA:24793]
  L-glutamine + H2O = L-glutamate + NH4(+) [RHEA:15889]
Step 6 of 9: imidazoleglycerol-phosphate dehydratase (EC 4.2.1.19). Genes: hisB (Loa_01074, W0B9T8)
  D-erythro-1-(imidazol-4-yl)glycerol 3-phosphate = 3-(imidazol-4-yl)-2-oxopropyl phosphate + H2O [RHEA:11040]
Step 7 of 9: histidinol-phosphate transaminase (EC 2.6.1.9). Genes: hisC (Loa_01063, W0BDX6)
  L-histidinol phosphate + 2-oxoglutarate = 3-(imidazol-4-yl)-2-oxopropyl phosphate + L-glutamate [RHEA:23744]
Step 9 of 9: histidinol dehydrogenase (EC 1.1.1.23). Genes: hisD (Loa_01077, W0B7W5)
  L-histidinol + 2 NAD(+) + H2O = L-histidine + 2 NADH + 3 H(+) [RHEA:20641]
